Gluconeogenesis in Vibrio viridaestus

Class: Carbohydrate biosynthesis. Proteins placed by automatic annotation (unreviewed entries).

Member: glucose-6-phosphate isomerase (EC 5.3.1.9). Genes: pgi (EES38_21330, A0A3N9TVY7)
  alpha-D-glucose 6-phosphate = beta-D-fructose 6-phosphate [RHEA:11816]
Member: triose-phosphate isomerase (EC 5.3.1.1). Genes: tpiA (EES38_19575, A0A3N9TBX6)
  D-glyceraldehyde 3-phosphate = dihydroxyacetone phosphate [RHEA:18585]
Member: phosphoenolpyruvate carboxykinase (ATP) (EC 4.1.1.49). Genes: pckA (EES38_20015, A0A3N9TBN1)
  oxaloacetate + ATP = phosphoenolpyruvate + ADP + CO2 [RHEA:18617]
